# Lipid metabolism > lipid droplet-associated activities > lipid droplet biogenesis factor (SEIPIN)

Organism: Lonicera japonica
Source: MapMan bin assignment (PLAZA 5.0)

Genes assigned to this bin (4):
Lj1A1177T98, Lj1A826G60, Lj2A316T70, Lj3A637T23

Identifier: 5.9.1
Parent bin: Lipid metabolism > lipid droplet-associated activities
